Gluconeogenesis in Staphylothermus marinus F1

Class: Carbohydrate biosynthesis. Proteins placed by automatic annotation (unreviewed entries).

Member: fructose-bisphosphatase (EC 3.1.3.11); fructose-bisphosphate aldolase (EC 4.1.2.13). Genes: fbp (Smar_0902, A3DMZ2)
  beta-D-fructose 1,6-bisphosphate + H2O = beta-D-fructose 6-phosphate + phosphate [RHEA:11064]
  beta-D-fructose 1,6-bisphosphate = D-glyceraldehyde 3-phosphate + dihydroxyacetone phosphate [RHEA:14729]
Member: triose-phosphate isomerase (EC 5.3.1.1). Genes: tpiA (Smar_0901, A3DMZ1)
  D-glyceraldehyde 3-phosphate = dihydroxyacetone phosphate [RHEA:18585]
